C5-Branched dibasic acid metabolism - Erysipelotrichaceae bacterium I46
KEGG pathway erb00660
Organism: Erysipelotrichaceae bacterium I46 (Prokaryotes > Bacteria > other Bacillota > unclassified Erysipelotrichaceae)
Derived from the reference map by orthology, which does not show that the pathway is active here.
Class: Metabolism > Carbohydrate metabolism

Isoleucine biosynthesis, pyruvate => 2-oxobutanoate (module M00535, partly present)
1) Pyruvate => (R)-2-Methylmalate. Reaction R07399. No gene is listed for this step.
2) (R)-2-Methylmalate <=> 2-Methylmaleate. (R)-2-Methylmalate <=> 2-Methylmaleate + H2O (R03896, EC 4.2.1.35). Catalysed by 3-isopropylmalate/(R)-2-methylmalate dehydratase large subunit: A4V01_15475; 3-isopropylmalate/(R)-2-methylmalate dehydratase small subunit: A4V01_15470.
3) 2-Methylmaleate <=> D-erythro-3-Methylmalate. 2-Methylmaleate + H2O <=> D-erythro-3-Methylmalate (R03898, EC 4.2.1.35). Catalysed by 3-isopropylmalate/(R)-2-methylmalate dehydratase large subunit: A4V01_15475; 3-isopropylmalate/(R)-2-methylmalate dehydratase small subunit: A4V01_15470.
4) D-erythro-3-Methylmalate <=> 2-Oxobutanoate. 2-Oxobutanoate + CO2 + NADH + H+ <=> D-erythro-3-Methylmalate + NAD+ (R00994, EC 1.1.1.85). Catalysed by 3-isopropylmalate dehydrogenase: A4V01_15465.

Further reactions
* Pyruvate => Parapyruvate. Parapyruvate <=> 2 Pyruvate (R00008, EC 4.1.3.17). Catalysed by 4-hydroxy-4-methyl-2-oxoglutarate aldolase: A4V01_04790.
* Pyruvate => (S)-2-Acetolactate. (S)-2-Acetolactate + CO2 <=> 2 Pyruvate (R00226, EC 2.2.1.6). Catalysed by acetolactate synthase I/II/III large subunit: A4V01_00535, A4V01_10660; acetolactate synthase I/III small subunit: A4V01_00530, A4V01_10665.

Compounds on the reference map, across all species
Pyruvate; Acetyl-CoA; L-Glutamate; 2-Oxoglutarate; Acetate; Glyoxylate; Propanoyl-CoA; 2-Oxobutanoate; cis-Aconitate; Itaconate; Itaconyl-CoA; 4-Methylene-L-glutamate; (R)-Acetoin; (3S)-Citramalyl-CoA; 4-Methylene-L-glutamine; Mesaconate; 2-Methylmaleate; trans-Aconitate; (R)-2-Methylmalate; (S)-2-Methylmalate; 2-Hydroxyglutarate; Propanoyl phosphate; L-threo-3-Methylaspartate; (S)-2-Acetolactate; L-erythro-3-Methylmalyl-CoA; 2-Methylfumaryl-CoA; L-threo-3-Methylmalate; Methyloxaloacetate; D-threo-3-Methylmalate; D-erythro-3-Methylmalate; Parapyruvate; 4-Hydroxy-4-methylglutamate; 4-Methylene-2-oxoglutarate; 4-Methyl-L-glutamate; 2-Hydroxyparaconate

Related pathways
* Glycolysis / Gluconeogenesis; Citrate cycle (TCA cycle); Alanine, aspartate and glutamate metabolism; Valine, leucine and isoleucine biosynthesis; Pyruvate metabolism; Propanoate metabolism; Nicotinate and nicotinamide metabolism
